IMP biosynthesis via salvage pathway in Oryzihumus leptocrescens

Class: Purine metabolism. Proteins placed by automatic annotation (unreviewed entries).

Sub-pathway: IMP from hypoxanthine
Step 1 of 1: hypoxanthine phosphoribosyltransferase (EC 2.4.2.8). Genes: FB474_0051 (A0A542ZEI2)
  GMP + diphosphate = guanine + 5-phospho-alpha-D-ribose 1-diphosphate [RHEA:25424]
  IMP + diphosphate = hypoxanthine + 5-phospho-alpha-D-ribose 1-diphosphate [RHEA:17973]
